MapMan bin: DNA damage response > nucleotide excision repair (NER) > global genome nucleotide excision repair (GG-NER) > UV-damaged DNA-binding protein (UV-DDB) heterodimer > component DDB2
Species: Chlamydomonas reinhardtii
Database: MapMan bin assignment (PLAZA 5.0)
Identifier: 14.6.1.3.2
Parent bin: DNA damage response > nucleotide excision repair (NER) > global genome nucleotide excision repair (GG-NER) > UV-damaged DNA-binding protein (UV-DDB) heterodimer

Genes assigned to this bin (1):
- CHLRE_13g577550v5 (uncharacterized protein)
